Protein export - Pseudomonas lalucatii
KEGG pathway plau03060
Organism: Pseudomonas lalucatii (Prokaryotes > Bacteria > other Gammaproteobacteria > Pseudomonas)
Projected from a reference pathway through KEGG orthologs, so not all of it need apply to this organism.
Only part of this genome's gene assignments is listed here.
Class: Genetic Information Processing > Folding, sorting and degradation

[Genes]
  secA (I0D68_14140): (GenBank) preprotein translocase subunit SecA [K03070; EC 7.4.2.8]
  secB (I0D68_07690): preprotein translocase subunit SecB [K03071]
  secY (I0D68_12280): preprotein translocase subunit SecY [K03076]
  lepB (I0D68_03125): (GenBank) signal peptidase I [K03100; EC 3.4.21.89]
  lspA (I0D68_13360): (GenBank) signal peptidase II [K03101; EC 3.4.23.36]
  tatA (I0D68_07535): sec-independent protein translocase protein TatA [K03116]
  yidC (I0D68_09530): YidC/Oxa1 family membrane protein insertase [K03217]
